Vesicle trafficking > post-Golgi trafficking > clathrin coated vesicle (CCV) machinery > CCV accessory factor activities > regulatory protein (MTV1)
Davidia involucrata, MapMan bin assignment (PLAZA 5.0)

Identifier: 22.3.1.8.3
Parent bin: Vesicle trafficking > post-Golgi trafficking > clathrin coated vesicle (CCV) machinery > CCV accessory factor activities

Genes assigned to this bin (2):
- Dinv30461
- Dinv38000
